EMBL GEMs Algibacter aquaticus SK 16, a genome-scale metabolic model of Algibacter aquaticus SK 16: subsystems with one or two reactions
The model file names no subsystems; reactions are grouped by the subsystem or pathway that their identifiers have in BiGG, VMH, KEGG or MetaCyc, so a group may be only a fragment of its pathway.

- 2-Oxoglutarate + H+ + Isochorismate => 2-Succinyl-6-hydroxy-2,4-cyclohexadiene-1-carboxylate + CO2 + Pyruvate in the cytosol. 2 succinyl 6 hydroxy 2 4 cyclohexadiene 1 carboxylate synthase (EC 2.2.1.9, 2.5.1.64, 4.1.1.71), encoded by WP_069829828.1.
Subsystem: Ubiquinone and other terpenoid-quinone biosynthesis

- 4-Aminobutanal + H2O + NADP+ => 4-Aminobutanoate + 2 H+ + NADPH in the cytosol. 4-Aminobutyraldehyde:NAD+ oxidoreductase (EC 1.2.1.3), no gene assigned.
Subsystem: Urea cycle and metabolism of amino groups

- N-Acetyl-D-glucosamine 6-phosphate <=> N-Acetyl-D-glucosamine 1-phosphate in the cytosol. Phosphoacetylglucosamine mutase (EC 5.4.2.3), no gene assigned.
Subsystem: Aminosugars metabolism

- DAMP + DATP <=> 2 DADP in the cytosol. Adenylate kinase (d form), encoded by WP_083253317.1.
- ATP + H+ + Sulfate => Adenosine 5'-phosphosulfate + Diphosphate in the cytosol. Sulfate adenylyltransferase (EC 2.7.7.4), encoded by WP_069830434.1 and WP_069830435.1.
Subsystem: Nucleotides

- 5-amino-1-(5-phospho-D-ribosyl)imidazole + CO2 <=> 5-amino-1-(5-phospho-D-ribosyl)imidazole-4-carboxylate + H+ in the cytosol. Phosphoribosylaminoimidazole carboxylase (EC 4.1.1.21), encoded by WP_069830390.1 and WP_069830391.1.
Subsystem: IMP Biosynthesis

- L-Alanine + H2O + NAD+ => H+ + NADH + Ammonium + Pyruvate in the cytosol. L-alanine dehydrogenase (EC 1.4.1.1), encoded by WP_069828718.1.
- L-Glutamate 5-semialdehyde + H2O + NAD+ => L-Glutamate + 2 H+ + NADH in the cytosol. PUTA3 (EC 1.2.1.88), encoded by WP_069829981.1.
Subsystem: Amino Acid Metabolism

- D-Glyceraldehyde + H+ + NADPH => Glycerol + NADP+ in the cytosol. Alcohol dehydrogenase  glycerol  NADP (EC 1.1.1.72), encoded by WP_069828883.1.
Subsystem: Glycerolipid metabolism

- H+ + NADH + Propanal <=> NAD+ + 1-Propanol in the cytosol. Alcohol dehydrogenase Propanal (EC 1.1.1.202), no gene assigned.
Subsystem: 1 2 Propanediol Catabolism

- Dihydroxyacetone phosphate => Methylglyoxal + Phosphate in the cytosol. Methylglyoxal synthase (EC 4.2.3.3), spontaneous (no gene).
- H+ + Methylglyoxal + NADPH => Acetol + NADP+ in the cytosol. Aldose reductase (methylglyoxal) (EC 1.1.1.-), encoded by WP_069829937.1.
Subsystem: Methylglyoxal Metabolism

- Chorismate + Ammonium => Anthranilate + H+ + H2O + Pyruvate in the cytosol. Anthranilate synthase 2 (EC 4.1.3.27), encoded by WP_069831732.1 and WP_069831733.1.
Subsystem: Phenylalanine, tyrosine and tryptophan biosynthesis

- 2 H+ [cytosol] + 2 Ferricytochrome c-553 [cytosol] + Menaquinol 6 [cytosol] => 4 H+ [extracellular space] + Menaquinone 6 [cytosol] + 2 Ferrocytochrome c-553 [cytosol]. BC10 new, no gene assigned.
- D-Lactate + Menaquinone 6 => Pyruvate + Menaquinol 6 in the cytosol. LDH D1, encoded by WP_069830640.1.
Subsystem: Respiratory chain

- H2O + Cellobiose => 2 D-Glucose in the cytosol. Beta-glucosidase (EC 3.2.1.74), encoded by WP_083253383.1.
- H2O + Maltose => 2 D-Glucose in the cytosol. Alpha glucosidase (EC 3.2.1.20), no gene assigned.
Subsystem: Starch and sucrose metabolism

- 2 H+ + Hydrogen peroxide + 2 Ferrocytochrome c-553 => 2 H2O + 2 Ferricytochrome c-553 in the cytosol. CCP (EC 1.11.1.5), encoded by WP_069829155.1.
Subsystem: ROS Detoxification

- 2 H2O + Cellulose (n=6 repeating units) => 3 Cellobiose in the cytosol. Celluase, no gene assigned.
- 124 H2O + Celluose (n=500 repeating units, beta-1,4 glc) => 125 Cellulose (n=4 repeating units) in the extracellular space. Endoglucanase (beta-1,4 glc) (extracellular), encoded by WP_069831843.1.
Subsystem: Cellulose Metabolism

- ATP [cytosol] + H2O [cytosol] + Choline sulfate [periplasm] => ADP [cytosol] + H+ [cytosol] + Phosphate [cytosol] + Choline sulfate [cytosol]. Choline sulfate ABC transporter, no gene assigned.
Subsystem: Transport, ABC system

- H2O + Choline sulfate => Choline + H+ + Sulfate in the cytosol. CHOLINE-SULFATASE-RXN (EC 3.1.6.6), encoded by WP_083253232.1.
Subsystem: Alternate Carbon and Nitrogen source, Amines and Polyamines Metabolism

- 4 H+ [cytosol] + 0.5 O2 [cytosol] + Menaquinol 7 [cytosol] => H2O [cytosol] + 4 H+ [extracellular space] + Menaquinone 7 [cytosol]. Menauinol oxidase  72 protons, no gene assigned.
- H+ + NADH + Menaquinone 7 => NAD+ + Menaquinol 7 in the cytosol. NADH dehydrogenase  Menaquinone 7  no proton, encoded by WP_069830679.1.
Subsystem: Membrane bioenergetics

- ATP + Deoxyadenosine => ADP + DAMP + H+ in the cytosol. Deoxyadenosine kinase (EC 2.7.1.76), encoded by WP_069832009.1.
- ATP + Deoxyguanosine => ADP + DGMP + H+ in the cytosol. Deoxyguanosine kinase (EC 2.7.1.113, 2.7.1.145, 2.7.1.74), encoded by WP_069829145.1.
Subsystem: Purine metabolism

- D-Alanine + H2O + O2 => Hydrogen peroxide + Ammonium + Pyruvate in the cytosol. D amino acid oxidase (EC 1.4.3.3), encoded by WP_069831894.1.
- L-Alanine + Reduced glutathione => Cys-Gly + 5 L Glutamyl L alanine in the cytosol. G glutamyltransferase (EC 2.3.2.2), encoded by WP_069829875.1.
Subsystem: Other Amino Acid Metabolism

- Dihydroneopterin => Glycolaldehyde + 2 Amino 4 hydroxy 6 hydroxymethyl 7 8 dihydropteridine in the cytosol. Dihydroneopterin aldolase, encoded by WP_069830940.1.
Subsystem: Folate biosynthesis

- Farnesyl diphosphate + 7 Isopentenyl diphosphate => 7 Diphosphate + All trans Decaprenyl diphosphate in the cytosol. Decaprenyl synthase (EC 2.5.1.91), encoded by WP_069828606.1.
- Isopentenyl diphosphate + All trans Decaprenyl diphosphate => Diphosphate + Undecaprenyl diphosphate in the cytosol. Undecaprenyl-diphosphate synthase, encoded by WP_069828606.1.
Subsystem: Polyprenyl Metabolism

- H+ + NADP+ + 2 Reduced ferredoxin <=> NADPH + 2 Oxidized ferredoxin in the cytosol. Ferredoxin---NADP+ reductase (EC 1.18.1.2), no gene assigned.
Subsystem: Photosynthesis

- FAD [cytosol] + D-Gluconate [periplasm] <=> FADH2 [cytosol] + 2-Dehydro-D-gluconate [periplasm]. GADktpp (EC 1.1.99.3), encoded by WP_069830525.1 and WP_069831707.1.
Subsystem: Glycolysis

- D-Galactarate [extracellular space] + H+ [extracellular space] <=> D-Galactarate [cytosol] + H+ [cytosol]. D-galactarte transport via proton symport, reversible, no gene assigned.
Subsystem: Putative Transporters

- 2 Reduced glutathione + Hydrogen peroxide => Oxidized glutathione + 2 H2O in the cytosol. Glutathione peridoxase (EC 1.11.1.9), encoded by WP_069831229.1.
- ATP + 2 H2O + 5-Oxoproline => ADP + L-Glutamate + H+ + Phosphate in the cytosol. 5-Oxoproline amidohydrolase (ATP-hydrolysing) (ir) (EC 3.5.2.9), no gene assigned.
Subsystem: Glutathione metabolism

- CO2 + H2O <=> H+ + Bicarbonate in the cytosol. HCO3 equilibration reaction (EC 4.2.1.1), encoded by WP_069828972.1 or WP_069828973.1 (can also be spontaneous).
Subsystem: Butanoate metabolism

- Hydroxymethylglutaryl CoA => Acetoacetate + Acetyl-CoA in the cytosol. Hydroxymethylglutaryl-CoA lyase (EC 4.1.3.4), encoded by WP_069829569.1.
Subsystem: Terpenoid backbone biosynthesis

- Acetyl-CoA + 20 H+ + 7 Malonyl-CoA + 14 NADPH => 7 CO2 + 8 CoA + 6 H2O + Hexadecanoate (n-C16:0) + 14 NADP+ in the cytosol. B-ketoacyl synthetase (palmitate, n-C16:0) (EC 2.3.1.85), encoded by WP_069829019.1 and WP_069829107.1.
Subsystem: Fatty acid elongation

- H2O + Laminaribiose => 2 D-Glucose in the cytosol. Laminaribiase, encoded by WP_083253383.1.
- 14 H2O + Laminarin (n=30 repeat units, beta -1,3 glc) => 15 Laminaribiose in the extracellular space. Laminarinase (extracellular), encoded by WP_069829227.1.
Subsystem: Laminarine Metabolism

- H+ + Ammonia <=> Ammonium in the cytosol. Ammomnium proton dissociation, spontaneous (no gene).
Subsystem: Other

- ATP + H2O => ADP + H+ + Phosphate in the cytosol. Nucleoside-triphosphatase (ATP) (EC 3.6.4.9), encoded by WP_069829820.1 or WP_069830455.1 or WP_069831760.1.
- ATP + H2O => ADP + H+ + Phosphate in the cytosol. ATP maintenance requirement (EC 3.6.1.15, 3.6.1.3, 3.6.1.5), spontaneous (no gene).
Subsystem: Biomass and maintenance functions

- Nitrate + Reduced thioredoxin => H2O + Nitrite + Oxidized thioredoxin in the cytosol. NTRARz, encoded by WP_069829809.1.
Subsystem: Nitrite metabolism

- DTDP-L-rhamnose + Undecaprenyl diphospho N-acetyl-glucosamine => DTDP + H+ + Rhamanosyl-N-acetylglucosamyl-undecaprenyl diphosphate in the cytosol. Rhamnosyltransferase (LPS O16 antigen biosynthesis), encoded by WP_069830152.1.
Subsystem: Arabinogalactan biosynthesis

- ATP [cytosol] + H2O [cytosol] + Ornithine [extracellular space] => ADP [cytosol] + H+ [cytosol] + Ornithine [cytosol] + Phosphate [cytosol]. Ornithine transport via ABC system (EC 3.6.3.21), no gene assigned.
Subsystem: ORN transport

- H+ + Pyruvate + Lipoamide => CO2 + S-Acetyldihydrolipoamide in the cytosol. Pyruvate dehydrogenase (lipoamide) (EC 1.2.4.1), encoded by WP_069831133.1.
- CoA + S-Acetyldihydrolipoamide <=> Acetyl-CoA + Dihydrolipoamide in the cytosol. Pyruvate dehydrogenase (dihydrolipoamide) reversible (EC 2.3.1.12), no gene assigned.
Subsystem: Gluconeogenesis

- ATP + Bicarbonate + Propanoyl-CoA => ADP + H+ + (S)-Methylmalonyl-CoA + Phosphate in the cytosol. Propionyl-CoA carboxylase (EC 6.4.1.3), encoded by WP_069831168.1.
Subsystem: Propanoate metabolism

- ATP + Diphosphate => ADP + Inorganic triphosphate in the cytosol. Polyphosphate kinase, encoded by WP_069829901.1 or WP_069831553.1.
- ATP + Phosphate => ADP + Diphosphate in the cytosol. Polyphosphate kinase, encoded by WP_069829901.1 or WP_069831553.1.
Subsystem: Respiration

- Hydrogen peroxide + Methanol => Formaldehyde + 2 H2O in the cytosol. Peroxidase (multiple substrates) (EC 1.11.1.7), encoded by WP_069829666.1.
Subsystem: Redox Metabolism

- O2 + Pyridoxine => Hydrogen peroxide + Pyridoxal in the cytosol. Pyridoxine oxidase (EC 1.4.3.5), encoded by WP_069829895.1.
Subsystem: Vitamin B6 metabolism

- 2 Hydrogen peroxide + Pyridoxamine => 2 H2O + Ammonium + 0.5 O2 + Pyridoxal in the cytosol. Pyridoxal oxidase (EC 1.4.3.5), encoded by WP_069829895.1.
Subsystem: Pyridoxine Metabolism

- H2O + Raffinose => D-Fructose + Melibiose in the cytosol. Raffinose hydrolyzing enzyme (EC 3.2.1.26), encoded by WP_069829394.1.
Subsystem: Raffinose Metabolism

- H2O + Raffinose => D-Fructose + Melibiose in the periplasm. Raffinose hydrolase (EC 3.2.1.26), encoded by WP_069829394.1.
Subsystem: Alternate Carbon source

- H+ [extracellular space] + Ribitol [extracellular space] => H+ [cytosol] + Ribitol [cytosol]. Ribitol transport in via proton symporter, no gene assigned.
- NAD+ + Ribitol <=> H+ + NADH + D-Ribulose in the cytosol. Ribitol dehydrogenase (EC 1.1.1.56), no gene assigned.
Subsystem: Pentose and glucuronate interconversions

- NAD+ + D-Sorbitol => D-Fructose + H+ + NADH in the cytosol. D sorbitol dehydrogenase  D fructose producing (EC 1.1.1.15), no gene assigned.
Subsystem: Fructose and mannose metabolism

- H+ [extracellular space] + D-Sorbitol [extracellular space] => H+ [cytosol] + D-Sorbitol [cytosol]. D sorbitol transport in via proton symport, encoded by WP_069828937.1.
Subsystem: Secondary transporters

- H+ + NADPH + Succinyl-CoA <=> CoA + NADP+ + Succinic semialdehyde in the cytosol. Succinyl-coA reductase (NADPH) (EC 1.2.1.76), encoded by WP_069831713.1.
Subsystem: Oxidoreduction of electron transfer metabolites

- ATP [cytosol] + H2O [cytosol] + Succinate [extracellular space] => ADP [cytosol] + H+ [cytosol] + Phosphate [cytosol] + Succinate [cytosol]. Succinate transport via ABC system, encoded by WP_069829376.1.
Subsystem: SUCC transport

- ATP [cytosol] + H2O [cytosol] + Sucrose [extracellular space] => ADP [cytosol] + H+ [cytosol] + Phosphate [cytosol] + Sucrose [cytosol]. Sucrose transport in via ABC transport, no gene assigned.
Subsystem: SUC transport

- DTDP-L-rhamnose + NADP+ <=> DTDP-4-dehydro-6-deoxy-L-mannose + H+ + NADPH in the cytosol. DTDP-4-dehydrorhamnose reductase (EC 1.1.1.133), encoded by WP_069830976.1.
Subsystem: Lipopolysaccharide biosynthesis

- Hydrogen peroxide + Reduced thioredoxin => 2 H2O + Oxidized thioredoxin in the cytosol. Hydrogen peroxide reductase (thioredoxin) (EC 1.11.1.16), encoded by (WP_069828413.1 and WP_069830062.1) or (WP_069830062.1 and WP_069831250.1).
Subsystem: Cofactor and Prosthetic Group Metabolism

- 2-Oxoglutarate + L-Tryptophan <=> L-Glutamate + Indolepyruvate in the cytosol. Tryptophan transaminase (EC 2.6.1.27), encoded by WP_069829248.1.
Subsystem: Tryptophan metabolism

- 2 H+ + H2O + Urea => CO2 + 2 Ammonium in the cytosol. Urease (EC 3.5.1.5), no gene assigned.
Subsystem: UREA CYCLE

- 2 H2O + Xylotriose <=> 3 D-Xylose in the cytosol. Exo-xylosidase, encoded by WP_083253383.1.
- H2O + Xylobiose <=> 2 D-Xylose in the cytosol. Exo-xylosidase, encoded by WP_083253383.1.
Subsystem: Xylan Metabolism